Sulfur metabolism in Brevibacterium album DSM 18261
Subsystem of EMBL GEMs Brevibacterium album DSM 18261, a genome-scale metabolic model of Brevibacterium album DSM 18261. It holds 4 reactions and 4 genes.
The model file names no subsystems; reactions are grouped by the subsystem or pathway that their identifiers have in BiGG, VMH, KEGG or MetaCyc, so a group may be only a fragment of its pathway.

reaction | equation | compartment | EC | gene rule | PMID
FMNH2 dependent monooxygenase | Reduced FMN + O2 + Taurine => Aminoacetaldehyde + FMN + H+ + H2O + Sulfite | cytosol | - | WP_084500268.1 | -
Aminoacetaldehyde oxidation | Aminoacetaldehyde + H2O + NAD+ => Glycine + 2 H+ + NADH | cytosol | - | WP_029087987.1 | -
MSHAMID | H2O + Bimane conjugated mycothiol (mtb) => 1D-myo-inositol 2-deoxy-D-glucopyranoside + Acetyl-cystine-bimane | cytosol | - | WP_051297938.1 | -
Mycothiol synthase | Acetyl-CoA + Cys-1D-myo-inositol 2-deoxy-D-glucopyranoside => CoA + Mycothiol (reduced) | cytosol | - | WP_051297350.1 | -

Genes: WP_029087987.1, WP_084500268.1, WP_051297938.1, WP_051297350.1